Organism: Boechera stricta
Source: BstrictaCyc enzyme list, placed on PMN pathways by enzyme name (computationally predicted pathway/genome database)

Reaction steps:
1. UDP-α-D-glucose + a 1,3-β-D-glucan => a 1,3-β-D-glucan + UDP (EC 2.4.1.34)
   enzyme: callose synthase, encoded by Bostr.2983s0038, Bostr.2983s0087, Bostr.3877s0021, Bostr.13083s0030, Bostr.22252s0318, Bostr.24513s0024, Bostr.20903s0143, Bostr.28625s0229, Bostr.28625s0248, Bostr.23794s0409, Bostr.25219s0415, Bostr.25219s0308, Bostr.2902s0035

Genes (13): Bostr.2983s0038, Bostr.2983s0087, Bostr.3877s0021, Bostr.13083s0030, Bostr.22252s0318, Bostr.24513s0024, Bostr.20903s0143, Bostr.28625s0229, Bostr.28625s0248, Bostr.23794s0409, Bostr.25219s0415, Bostr.25219s0308, Bostr.2902s0035

The pathway described above is: 1,3-β-D-glucan biosynthesis

Identifier: PWY-6773
Synonyms: callose biosynthesis
Pathway class: Polysaccharide Biosynthesis
Evidence in the reference record: computational

Summary (from the reference record of this pathway):
Cell walls of higher plants contain callose, which is a linear homopolysaccharide made up a 1,3-β-D-glucan with β-1,6 branches. Callose plays an important role in many processes associated with plant development and in response to environmental stimuli in the form of abiotic and biotic stresses. Callose is also a transitory component of cell plate involved in the formation of new walls during cell division. It is a structural component of plasmodesmatal canals, and is also found in developing cell walls of fibre cells and cotton seed hairs [PMID 19410266]. The source for the sugar units for callose biosynthesis is UDP-D-glucose, and the main enzyme in callose biosynthesis is callose synthase. The molecular mechanism underlying callose biosynthesis is still poorly understood. Molecular studies have revealed a set of genes in Arabidopsis genome that catalyze and degrade callose [PMID 19286936]. 12 glucan synthase like (GSL) genes appear to be involved in male gametogenesis in Arabidopsis [PMID 18315544]. Two genes, GSL1 and GSL5, are also known to play a role in pollen development and fertility [PMID 16021399]. Callose is degraded by β-1,3-glucanases [PMID 11785931]. See [PMID 19816126] for a review.
